DNA replication in Anopheles christyi

Class: Genetic information processing. Proteins placed by automatic annotation (unreviewed entries).

Member: ribonucleoside-diphosphate reductase (EC 1.17.4.1). Genes: ACHR008639 (A0A182KD02)
  a 2'-deoxyribonucleoside 5'-diphosphate + [thioredoxin]-disulfide + H2O = a ribonucleoside 5'-diphosphate + [thioredoxin]-dithiol [RHEA:23252]
